Hydrolases: acting on ether bonds (EC 3.3) in the metabolic network rhea_CANAL of Candida albicans (strain SC5314 / ATCC MYA-2876) (Yeast)

- soluble epoxide hydrolase: an ethanediol <=> an epoxide + H2O [generic compartment 1]. Genes: LKH1. EC 3.3.2.10
